UMP biosynthesis via salvage pathway in Candidatus Viridilinea mediisalina

Class: Pyrimidine metabolism. Proteins placed by automatic annotation (unreviewed entries).

Sub-pathway: UMP from uracil
Step 1 of 1: uracil phosphoribosyltransferase (EC 2.4.2.9). Genes: upp (CJ255_02885, A0A2A6RNE2)
  UMP + diphosphate = 5-phospho-alpha-D-ribose 1-diphosphate + uracil [RHEA:13017]

Sub-pathway: UMP from uridine
Step 1 of 1: uridine/cytidine kinase (EC 2.7.1.48). Genes: udk (CJ255_19485, A0A2A6RE76)
  uridine + ATP = UMP + ADP + H(+) [RHEA:16825]
  cytidine + ATP = CMP + ADP + H(+) [RHEA:24674]
